UDP-N-acetyl-alpha-D-glucosamine biosynthesis in Candidatus Methylospira mobilis

Class: Nucleotide-sugar biosynthesis. Proteins placed by automatic annotation (unreviewed entries).

Sub-pathway: UDP-N-acetyl-alpha-D-glucosamine from N-acetyl-alpha-D-glucosamine 1-phosphate
Step 1 of 1: UDP-N-acetylglucosamine diphosphorylase (EC 2.7.7.23); glucosamine-1-phosphate N-acetyltransferase (EC 2.3.1.157). Genes: glmU (F6R98_19810, A0A5Q0BSD1)
  N-acetyl-alpha-D-glucosamine 1-phosphate + UTP + H(+) = UDP-N-acetyl-alpha-D-glucosamine + diphosphate [RHEA:13509]
  alpha-D-glucosamine 1-phosphate + acetyl-CoA = N-acetyl-alpha-D-glucosamine 1-phosphate + CoA + H(+) [RHEA:13725]
